Phosphatidylinositol signaling pathway in Oceanites oceanicus

Class: Signal transduction. Proteins placed by automatic annotation (unreviewed entries).

Member. Genes: Inpp4b_0 (OCEOCE_R01284, A0A7K8UFN7)
  1D-myo-inositol 3,4-bisphosphate + H2O = 1D-myo-inositol 3-phosphate + phosphate [RHEA:43388]
Member. Genes: Inpp4a (OCEOCE_R07323, A0A7K8UEU6)
  1D-myo-inositol 3,4-bisphosphate + H2O = 1D-myo-inositol 3-phosphate + phosphate [RHEA:43388]
  1D-myo-inositol 1,3,4-trisphosphate + H2O = 1D-myo-inositol 1,3-bisphosphate + phosphate [RHEA:43392]
